# GABAergic synapse - Pongo pygmaeus (Bornean orangutan)
KEGG pathway ppyg04727
Organism: Pongo pygmaeus (Bornean orangutan) (Eukaryotes > Animals > Mammals > Primates)
Derived from the reference map by orthology, which does not show that the pathway is active here.
Class: Organismal Systems > Nervous system

## Interactions and regulation (reference wiring, genes placed by orthology)
  TRAK2 binds GABRA5 group (GABRA5, GABRA3, GABRA2, GABRA4, GABRA6, GABRA1, GABRB3, GABRB1, GABRB2, GABRD, GABRE, GABRG3, GABRG1, GABRG2, GABRP, GABRQ).
  GABRA5 group binds PLCL1.
  GABRA5 group binds HAP1.
  GABARAPL1/GABARAPL2/GABARAP binds GABRA5 group.
  GABRA5 group binds NSF.
  4-Aminobutanoate activates GABBR1/GABBR2, GABRA5 group and GABRR3/GABRR1/GABRR2.
  GABBR1/GABBR2 activates GNAI3 group (GNAI3, GNAI2, GNAI1, GNAO1, GNB1, GNB2, GNB5, GNG3, GNG4, GNG5B, GNG5, GNG7, GNG8, GNG10, GNG11, GNG12, GNG13, GNGT1, GNGT2, 129008246 [GNG5], 129011312 [GNG5]).
  GNAI3 group inhibits ADCY1 group (ADCY1, ADCY2, ADCY3, ADCY4, ADCY5, ADCY6, ADCY7, ADCY8, ADCY9) and CACNA1A/CACNA1B.
  ADCY1 group activates 3',5'-Cyclic AMP.
  3',5'-Cyclic AMP activates PRKACA/PRKACB/PRKACG.
  GABRA5 group binds GPHN.
  GNAI3 group activates KCNJ6.
  GNAI3 group inhibits CACNA1A group (CACNA1A, CACNA1B, CACNA1D, CACNA1F, CACNA1S, 129009980 [CACNA1C]).

## Genes
  GLS2 (129010001): (RefSeq) glutaminase liver isoform, mitochondrial isoform X2 [K01425; EC 3.5.1.2]
  GLS (129031865): (RefSeq) glutaminase kidney isoform, mitochondrial isoform X1 [K01425; EC 3.5.1.2]
  GAD2 (129006608): (RefSeq) glutamate decarboxylase 2 [K01580; EC 4.1.1.15]
  GAD1 (129031121): (RefSeq) glutamate decarboxylase 1 isoform X1 [K01580; EC 4.1.1.15]
  GLUL (129011824): (RefSeq) glutamine synthetase [K01915; EC 6.3.1.2]
  PRKCA (129018207): (RefSeq) protein kinase C alpha type isoform X1 [K02677; EC 2.7.11.13]
  CACNA1A (129020199): voltage-dependent calcium channel P/Q type alpha-1A [K04344]
  PRKACA (129019356): (RefSeq) cAMP-dependent protein kinase catalytic subunit alpha isoform X1 [K04345; EC 2.7.11.11]
  PRKACB (129034992): (RefSeq) cAMP-dependent protein kinase catalytic subunit beta isoform X1 [K04345; EC 2.7.11.11]
  PRKACG (129044040): (RefSeq) cAMP-dependent protein kinase catalytic subunit gamma [K04345; EC 2.7.11.11]
  GNG12 (129034026): guanine nucleotide-binding protein G(I)/G(S)/G(O) subunit gamma-12 [K04347]
  GNAO1 (129015388): guanine nucleotide-binding protein G(o) subunit alpha [K04534]
  GNB1 (129010336): guanine nucleotide-binding protein G(I)/G(S)/G(T) subunit beta-1 [K04536]
  GNB2 (129041120): guanine nucleotide-binding protein G(I)/G(S)/G(T) subunit beta-2 [K04537]
  GNB5 (129013946): guanine nucleotide-binding protein subunit beta-5 [K04539]
  GNG3 (129008134): guanine nucleotide-binding protein G(I)/G(S)/G(O) subunit gamma-3 [K04540]
  GNG4 (129016032): guanine nucleotide-binding protein G(I)/G(S)/G(O) subunit gamma-4 [K04541]
  129008246: guanine nucleotide-binding protein G(I)/G(S)/G(O) subunit gamma-5 [K04542]
  129011312: guanine nucleotide-binding protein G(I)/G(S)/G(O) subunit gamma-5 [K04542]
  GNG5B (129025374): guanine nucleotide-binding protein G(I)/G(S)/G(O) subunit gamma-5 [K04542]
  GNG5 (129031809): guanine nucleotide-binding protein G(I)/G(S)/G(O) subunit gamma-5 [K04542]
  GNG7 (129020731): guanine nucleotide-binding protein G(I)/G(S)/G(O) subunit gamma-7 [K04543]
  GNG8 (129021175): guanine nucleotide-binding protein G(I)/G(S)/G(O) subunit gamma-8 [K04544]
  GNG10 (129043674): guanine nucleotide-binding protein G(I)/G(S)/G(O) subunit gamma-10 [K04545]
  GNG11 (129041352): guanine nucleotide-binding protein G(I)/G(S)/G(O) subunit gamma-11 [K04546]
  GNG13 (129016211): guanine nucleotide-binding protein G(I)/G(S)/G(O) subunit gamma-13 [K04547]
  GNGT1 (129041406): guanine nucleotide-binding protein G(T) subunit gamma-T1 [K04548]
  GNGT2 (129018370): guanine nucleotide-binding protein G(I)/G(S)/G(O) subunit gamma-T2 [K04549]
  GABBR1 (129038390): gamma-aminobutyric acid type B receptor subunit 1 isoform X1 [K04615]
  GABBR2 (129044310): gamma-aminobutyric acid type B receptor subunit 2 isoform X1 [K04615]
  GNAI3 (129019407): guanine nucleotide-binding protein G(i) subunit alpha [K04630]
  GNAI2 (129032636): guanine nucleotide-binding protein G(i) subunit alpha [K04630]
  GNAI1 (129040364): guanine nucleotide-binding protein G(i) subunit alpha [K04630]
  HAP1 (129017601): huntingtin-associated protein 1 [K04647]
  CACNA1B (129044220): voltage-dependent calcium channel N type alpha-1B [K04849]
  129009980: voltage-dependent calcium channel L type alpha-1C [K04850]
  CACNA1D (129034246): voltage-dependent calcium channel L type alpha-1D [K04851]
  CACNA1F (129023840): voltage-dependent calcium channel L type alpha-1F [K04853]
  CACNA1S (129019696): voltage-dependent calcium channel L type alpha-1S [K04857]
  KCNJ6 (129022674): potassium inwardly-rectifying channel subfamily J member 6 [K05000]
  SLC6A1 (129033198): (RefSeq) sodium- and chloride-dependent GABA transporter 1 [K05034]
  SLC6A11 (129033200): (RefSeq) sodium- and chloride-dependent GABA transporter 3 isoform X1 [K05044]
  SLC6A12 (129009524): (RefSeq) sodium- and chloride-dependent betaine transporter [K05045]
  SLC6A13 (129009527): (RefSeq) sodium- and chloride-dependent GABA transporter 2 isoform X1 [K05046]
  GABRA5 (129014461): gamma-aminobutyric acid receptor subunit alpha-5 [K05175]
  GABRA3 (129025204): gamma-aminobutyric acid receptor subunit alpha-3 [K05175]
  GABRA2 (129035541): gamma-aminobutyric acid receptor subunit alpha-2 isoform X2 [K05175]
  GABRA4 (129035571): gamma-aminobutyric acid receptor subunit alpha-4 [K05175]
  GABRA6 (129036734): gamma-aminobutyric acid receptor subunit alpha-6 isoform X1 [K05175]
  GABRA1 (129037372): gamma-aminobutyric acid receptor subunit alpha-1 [K05175]
  GABRB3 (129014301): gamma-aminobutyric acid receptor subunit beta-3 isoform X1 [K05181]
  GABRB1 (129035411): gamma-aminobutyric acid receptor subunit beta-1 isoform X1 [K05181]
  GABRB2 (129037219): gamma-aminobutyric acid receptor subunit beta-2 isoform X2 [K05181]
  GABRD (129010275): gamma-aminobutyric acid receptor subunit delta [K05184]
  GABRE (129024914): gamma-aminobutyric acid receptor subunit epsilon isoform X3 [K05185]
  GABRG3 (129014250): gamma-aminobutyric acid receptor subunit gamma-3 isoform X2 [K05186]
  GABRG1 (129035700): gamma-aminobutyric acid receptor subunit gamma-1 [K05186]
  GABRG2 (129037349): gamma-aminobutyric acid receptor subunit gamma-2 isoform X1 [K05186]
  GABRP (129037480): gamma-aminobutyric acid receptor subunit pi isoform X1 [K05189]
  GABRR3 (129033791): gamma-aminobutyric acid receptor subunit rho-3 [K05190]
  GABRR1 (129038312): gamma-aminobutyric acid receptor subunit rho-1 isoform X1 [K05190]
  GABRR2 (129038314): gamma-aminobutyric acid receptor subunit rho-2 [K05190]
  GABRQ (129024357): gamma-aminobutyric acid receptor subunit theta [K05192]
  SRC (129021838): (RefSeq) proto-oncogene tyrosine-protein kinase Src isoform X1 [K05704; EC 2.7.10.2]
  NSF (129017908): (RefSeq) vesicle-fusing ATPase isoform X2 [K06027; EC 3.6.4.6]
  ADCY1 (129040360): (RefSeq) adenylate cyclase type 1 [K08041; EC 4.6.1.1]
  ADCY2 (129036477): (RefSeq) adenylate cyclase type 2 isoform X1 [K08042; EC 4.6.1.1]
  ADCY3 (129030192): (RefSeq) adenylate cyclase type 3 isoform X1 [K08043; EC 4.6.1.1]
  ADCY4 (129012612): (RefSeq) adenylate cyclase type 4 isoform X1 [K08044; EC 4.6.1.1]
  ADCY5 (129032789): (RefSeq) adenylate cyclase type 5 isoform X1 [K08045; EC 4.6.1.1]
  ADCY6 (129009382): (RefSeq) adenylate cyclase type 6 isoform X2 [K08046; EC 4.6.1.1]
  ADCY7 (129015265): (RefSeq) adenylate cyclase type 7 [K08047; EC 4.6.1.1]
  ADCY8 (129043074): (RefSeq) adenylate cyclase type 8 isoform X1 [K08048; EC 4.6.1.1]
  ADCY9 (129016354): (RefSeq) adenylate cyclase type 9 isoform X2 [K08049; EC 4.6.1.1]
  GABARAPL1 (129010083): GABA(A) receptor-associated protein [K08341]
  GABARAPL2 (129015484): GABA(A) receptor-associated protein [K08341]
  GABARAP (129017478): GABA(A) receptor-associated protein [K08341]
  ABAT (129016160): (RefSeq) 4-aminobutyrate aminotransferase, mitochondrial isoform X1 [K13524; EC 2.6.1.19, 2.6.1.22]
  SLC38A3 (129032639): (RefSeq) sodium-coupled neutral amino acid transporter 3 [K13576]
  SLC38A2 (129009978): (RefSeq) sodium-coupled neutral amino acid symporter 2 isoform X1 [K14207]
  SLC38A1 (129009478): (RefSeq) sodium-coupled neutral amino acid symporter 1 [K14990]
  SLC38A5 (129024845): (RefSeq) sodium-coupled neutral amino acid transporter 5 isoform X2 [K14992]
  SLC32A1 (129022114): (RefSeq) vesicular inhibitory amino acid transporter [K15015]
  TRAK2 (129032092): trafficking kinesin-binding protein 2 [K15374]
  PLCL1 (129031421): (RefSeq) inactive phospholipase C-like protein 1 isoform X1 [K15375]
  GPHN (129012678): (RefSeq) gephyrin isoform X4 [K15376; EC 2.10.1.1, 2.7.7.75]
  PRKCB (129015694): (RefSeq) protein kinase C beta type isoform X1 [K19662; EC 2.7.11.13]
  PRKCG (129019849): (RefSeq) protein kinase C gamma type [K19663; EC 2.7.11.13]
  SLC12A5 (129021787): (RefSeq) solute carrier family 12 member 5 isoform X1 [K23967]
